16bestgem Scytosiphon promiscuus MALE: C20 prostanoid biosynthesis
Organism: Scytosiphon promiscuus
7 reactions and 20 genes.

- 15-dehydro-prostaglandin E2 + NAD(P)H + H+ -> 13,14-dihydro-15-dehydro-prostaglandin E2 + NAD(P)+ in the cytosol. (5Z)-(15S)-11alpha-hydroxy-9,15-dioxoprostanoate:NAD+, encoded by S_promiscuus_M_contig18_4179_1.
- a reduced two electron carrier + arachidonate + 2 dioxygen -> prostaglandin H2 + H2O + an oxidized electron carrier in the cytosol. prostaglandin-endoperoxide synthase, encoded by S_promiscuus_M_contig7_17579_1.
- prostaglandin H2 -> prostaglandin D2 in the cytosol. (5Z,13E)-(15S)-9alpha,11alpha-Epidioxy-15-hydroxyprosta-5,13-, encoded by (S_promiscuus_M_contig30_9638_1) or (S_promiscuus_M_contig1_228_1) or (S_promiscuus_M_contig3_8967_1 and S_promiscuus_M_contig3_8969_1 and S_promiscuus_M_contig3_8968_1) or (S_promiscuus_M_contig3_9359_1 and S_promiscuus_M_contig3_9360_1 and S_promiscuus_M_contig3_9362_1) or (S_promiscuus_M_contig3_9359_1 and S_promiscuus_M_contig30_9638_1 and S_promiscuus_M_contig3_9360_1 and S_promiscuus_M_contig1_228_1 and S_promiscuus_M_contig3_8968_1 and S_promiscuus_M_contig3_8967_1 and S_promiscuus_M_contig3_8969_1 and S_promiscuus_M_contig3_9362_1) or (S_promiscuus_M_contig1_605_1) or (S_promiscuus_M_contig32_10263_1).
- prostaglandin H2 -> prostaglandin E2 in the cytosol. (5Z,13E)-(15S)-9alpha,11alpha-Epidioxy-15-hydroxyprosta-5,13-, encoded by (S_promiscuus_M_contig9_18818_1) or (S_promiscuus_M_contig31_10065_1) or (S_promiscuus_M_contig28_8221_1).
- NADPH + prostaglandin E2 + H+ -> prostaglandin F2α + NADP+ in the cytosol. (5Z,13E)-(15S)-9alpha,11alpha,15-trihydroxyprosta-5,13-, encoded by (S_promiscuus_M_contig26_7727_1) or (S_promiscuus_M_contig28_8132_1).
- prostaglandin H2 -> prostaglandin I2 in the cytosol. (5Z,13E)-(15S)-9alpha,11alpha-Epidioxy-15-hydroxyprosta-5,13-, encoded by S_promiscuus_M_contig36_11141_1 and S_promiscuus_M_contig36_11139_1.
- a reduced thioredoxin + prostaglandin H2 -> an oxidized thioredoxin + prostaglandin F2α in the cytosol. prostamide F synthase, encoded by S_promiscuus_M_contig2_4797_1.

Genes: S_promiscuus_M_contig18_4179_1, S_promiscuus_M_contig30_9638_1, S_promiscuus_M_contig1_228_1, S_promiscuus_M_contig3_8967_1, S_promiscuus_M_contig3_8969_1, S_promiscuus_M_contig3_8968_1, S_promiscuus_M_contig3_9359_1, S_promiscuus_M_contig3_9360_1, S_promiscuus_M_contig3_9362_1, S_promiscuus_M_contig1_605_1, S_promiscuus_M_contig32_10263_1, S_promiscuus_M_contig9_18818_1, S_promiscuus_M_contig31_10065_1, S_promiscuus_M_contig28_8221_1, S_promiscuus_M_contig26_7727_1, S_promiscuus_M_contig28_8132_1, S_promiscuus_M_contig7_17579_1, S_promiscuus_M_contig36_11141_1, S_promiscuus_M_contig36_11139_1, S_promiscuus_M_contig2_4797_1